Cationic antimicrobial peptide (CAMP) resistance - Sphingobium chlorophenolicum
KEGG pathway sch01503
Organism: Sphingobium chlorophenolicum (Prokaryotes > Bacteria > Alphaproteobacteria > Sphingobium)
Derived from the reference map by orthology, which does not show that the pathway is active here.
Class: Human Diseases > Drug resistance: antimicrobial

Interactions and regulation (reference wiring, genes placed by orthology)
* Key: -> activation, -| inhibition, => induced expression, =| repressed expression, --- binding, -+- dissociation, ..> indirect effect, -/- lost interaction, ... state change.
* Sphch_1046 [acrA] group (Sphch_1046 [acrA], Sphch_1379 [acrA], Sphch_2376 [acrA], Sphch_3748 [acrA]) --- Sphch_1045 [acrB] group (Sphch_1045 [acrB], Sphch_1378 [acrB], Sphch_2375 [acrB], Sphch_3747 [acrB])
* the complex of Sphch_1046 [acrA] group + Sphch_1045 [acrB] group --- Sphch_1575 [tolC]

Genes
* Sphch_0028: cell wall hydrolase/autolysin [K01448; EC 3.5.1.28]
* Sphch_1769: putative protease [K04771; EC 3.4.21.107]
* Sphch_3129: protease Do [K04771; EC 3.4.21.107]
* Sphch_0002: peptidyl-prolyl cis-trans isomerase cyclophilin type [K03767; EC 5.2.1.8]
* Sphch_1781: peptidyl-prolyl cis-trans isomerase cyclophilin type [K03767; EC 5.2.1.8]
* Sphch_3983: peptidyl-prolyl cis-trans isomerase cyclophilin type [K03767; EC 5.2.1.8]
* Sphch_1046: efflux transporter, RND family, MFP subunit [K03585]
* Sphch_1379: efflux transporter, RND family, MFP subunit [K03585]
* Sphch_2376: efflux transporter, RND family, MFP subunit [K03585]
* Sphch_3748: efflux transporter, RND family, MFP subunit [K03585]
* Sphch_1045: transporter, hydrophobe/amphiphile efflux-1 (HAE1) family [K18138]
* Sphch_1378: acriflavin resistance protein [K18138]
* Sphch_2375: acriflavin resistance protein [K18138]
* Sphch_3747: transporter, hydrophobe/amphiphile efflux-1 (HAE1) family [K18138]
* Sphch_1575: type I secretion outer membrane protein, TolC family [K12340]
* Sphch_2482: hypothetical protein [K14205; EC 2.3.2.3]
